Organism: Solanum lycopersicum
Source: MapMan bin assignment (PLAZA 5.0)

Cytoplasm-localized complex (19):
ABI2 LOC101245105 LOC101245998 LOC101246807 LOC101246907 LOC101250944 LOC101251256 LOC101256856 LOC101258886 LOC101258963 LOC101268417 PP2C-1 PYL9 Solyc02g076770.1 Solyc05g052420.3 Solyc06g061180.2 Solyc08g062650.2 Solyc08g065410.3 Solyc12g096020.3

Recruitment factor (9):
- LOC104644270 (C2-domain ABA-related family protein)
- LOC101256368 (C2-domain ABA-related family protein)
- LOC101247408 (C2-domain ABA-related family protein)
- Solyc06g053390.4
- Solyc06g068940.4
- LOC101255351 (protein C2-DOMAIN ABA-RELATED 3)
- Solyc04g007800.4
- LOC101251949 (protein C2-DOMAIN ABA-RELATED 1)
- LOC101252250 (protein C2-DOMAIN ABA-RELATED 2-like)

Regulatory phosphatase positive regulator (4):
LOC101249293, Solyc06g073940.4, LOC101268871, Solyc01g009270.1

Plasma membrane-localized (2):
- LOC101263432 (GPCR-type G protein 1)
- Solyc07g045270.2

MapMan bin: Phytohormone action > abscisic acid > perception and signalling > receptor activities
Identifier: 11.1.2.1
Parent bin: Phytohormone action > abscisic acid > perception and signalling
Child terms with annotated genes: Phytohormone action > abscisic acid > perception and signalling > receptor activities > cytoplasm-localized receptor complex (19); Phytohormone action > abscisic acid > perception and signalling > receptor activities > recruitment factor (CAR) (9); Phytohormone action > abscisic acid > perception and signalling > receptor activities > regulatory phosphatase positive regulator (EAR1) (4); Phytohormone action > abscisic acid > perception and signalling > receptor activities > plasma membrane-localized receptor (GTG) (2)
